Pathway: Cytoskeleton in muscle cells - Trichophyton benhamiae
KEGG pathway abe04820
Organism: Trichophyton benhamiae (Eukaryotes > Fungi > Ascomycetes > Eurotiomycetes)
The steps and any description are KEGG's general ones. This genome's genes are matched to them by orthology.
Class: Cellular Processes > Cell motility

## Genes
* ARB_06970: hypothetical protein [K01539; EC 7.2.2.13]
* ARB_01038: hypothetical protein [K01539; EC 7.2.2.13]
* ARB_06633: hypothetical protein [K10352]
* ARB_05359: hypothetical protein [K10364]
* ARB_04508: hypothetical protein [K10365]
* ARB_01037: hypothetical protein [K01689; EC 4.2.1.11]
* ARB_06421: hypothetical protein [K01490; EC 3.5.4.6]
